L-phenylalanine degradation in Gopherus agassizii

Class: Amino-acid degradation. Proteins placed by automatic annotation (unreviewed entries).

Sub-pathway: acetoacetate and fumarate from L-phenylalanine
Step 2 of 6: tyrosine transaminase (EC 2.6.1.5); aromatic-amino-acid transaminase (EC 2.6.1.57). Genes: ENSGAGG00000012312.1 (A0A452HN82)
  L-tyrosine + 2-oxoglutarate = 3-(4-hydroxyphenyl)pyruvate + L-glutamate [RHEA:15093]
Step 4 of 6: homogentisate 1,2-dioxygenase (EC 1.13.11.5). Genes: ENSGAGG00000003672.1 (A0A452GRU3)
  homogentisate + O2 = 4-maleylacetoacetate + H(+) [RHEA:15449]
Step 5 of 6: maleylacetoacetate isomerase (EC 5.2.1.2); glutathione transferase (EC 2.5.1.18). Genes: ENSGAGG00000011906.1 (A0A452HLI6)
  4-maleylacetoacetate = 4-fumarylacetoacetate [RHEA:14817]
  RX + glutathione = an S-substituted glutathione + a halide anion + H(+) [RHEA:16437]
Step 6 of 6: fumarylacetoacetase (EC 3.7.1.2). Genes: ENSGAGG00000024917.1 (A0A452J3N4)
  4-fumarylacetoacetate + H2O = acetoacetate + fumarate + H(+) [RHEA:10244]
